Tartrate degradation in Rhizobium azibense

Class: Carbohydrate acid metabolism. Proteins placed by automatic annotation (unreviewed entries).

Sub-pathway: 2-hydroxy-3-oxosuccinate from L-tartrate
Step 1 of 1: tartrate dehydrogenase (EC 1.1.1.93); D-malate dehydrogenase (decarboxylating) (EC 1.1.1.83); tartrate decarboxylase (EC 4.1.1.73). Genes: EV130_10171 (A0A4R3R5V4)
  (2R,3R)-tartrate + NAD(+) = 2-hydroxy-3-oxosuccinate + NADH + H(+) [RHEA:15209]
  (R)-malate + NAD(+) = pyruvate + CO2 + NADH [RHEA:18365]
  (2R,3R)-tartrate + H(+) = (R)-glycerate + CO2 [RHEA:13317]
  tartrate + NAD(+) = 2-hydroxy-3-oxosuccinate + NADH + H(+) [RHEA:18853]
  (2R,3S)-tartrate + NAD(+) = 2-hydroxy-3-oxosuccinate + NADH + H(+) [RHEA:16457]
